Lysine metabolism in Alcanivorax borkumensis SK2
Subsystem of EMBL GEMs Alcanivorax borkumensis SK2, a genome-scale metabolic model of Alcanivorax borkumensis SK2. It holds 16 reactions and 8 genes.
The model file names no subsystems; reactions are grouped by the subsystem or pathway that their identifiers have in BiGG, VMH, KEGG or MetaCyc, so a group may be only a fragment of its pathway.

1. Lysine oxygenase (LYSMO), EC 1.13.12.2
   L-Lysine + O2 -> CO2 + H+ + H2O + 5-Aminopentanamide  (cytosol)

2. APENTAMAH, EC 3.5.1.30
   H2O + 5-Aminopentanamide -> 5-Aminopentanoate + Ammonia  (cytosol)
   Genes: WP_011588378.1

3. 5-aminopentanoate:2-oxoglutarate aminotransferase (APTNAT), EC 2.6.1.48
   2-Oxoglutarate + 5-Aminopentanoate <-> L-Glutamate + 5-Oxopentanoate  (cytosol)
   Genes: WP_011587795.1

4. 2 aminoadipate transaminase (AATA), EC 2.6.1.39
   L-Glutamate + 2 Oxoadipate <-> 2-Oxoglutarate + L 2 Aminoadipate  (cytosol)

5. D Lysine2 oxoglutarate aminotransferase (DLYSOXGAT)
   2-Oxoglutarate + D-Lysine <-> D-Glutamate + 6-Amino-2-oxohexanoate  (cytosol)

6. PPD2CSPp spontaneous cyclization reaction (AOXHEXCYCL)
   6-Amino-2-oxohexanoate <-> H2O + Delta1-Piperideine-2-carboxylate  (cytosol)

7. L PipecolateNADP 2 oxidoreductase (1PPDCRc), EC 1.5.1.21
   H+ + NADPH + Delta1-Piperideine-2-carboxylate -> NADP+ + L-Pipecolate  (cytosol)

8. L Pipecolateoxygen 1 6 oxidoreductase (LPCOXc), EC 1.5.3.7
   O2 + L-Pipecolate -> H+ + Hydrogen peroxide + 2,3,4,5-Tetrahydropyridine-2-carboxylate  (cytosol)

9. AAPSAS (AADSACYCL), EC 1.2.1.31, 1.4.1.18
   H+ + H2O + 2,3,4,5-Tetrahydropyridine-2-carboxylate <-> L 2 Aminoadipate 6 semialdehyde  (cytosol)

10. L-aminoadipate-semialdehyde dehydrogenase (NADH) (AASAD3), EC 1.2.1.31
   H2O + NAD+ + L 2 Aminoadipate 6 semialdehyde -> 2 H+ + NADH + L 2 Aminoadipate  (cytosol)

11. Glutarate-semialdehyde:NAD+ oxidoreductase (OXPTNDH), EC 1.2.1.20
   H2O + NAD+ + 5-Oxopentanoate -> 2 H+ + NADH + Glutarate  (cytosol)
   Genes: WP_011587797.1 or WP_011590014.1

12. Glutaryl-CoA synthetase (GLCOAS), EC 6.2.1.6
   ATP + CoA + Glutarate -> ADP + Phosphate + Glutaryl-CoA  (cytosol)
   Genes: WP_011588773.1

13. Glutaryl-CoA dehydrogenase (citosol) (GLUTCOADHc), EC 1.3.99.7
   FAD + H+ + Glutaryl-CoA -> Crotonoyl-CoA + CO2 + FADH2  (cytosol)
   Genes: WP_011588268.1

14. Lysine racemase (LYSRC), EC 5.1.1.9
   L-Lysine <-> D-Lysine  (cytosol)

15. 2 Oxoadipatelipoamde 2 oxidoreductase decarboxylating and acceptor succinylating (OXOADLR), EC 1.2.4.2
   H+ + 2 Oxoadipate + Lipoamide -> CO2 + S-Glutaryldihydrolipoamide  (cytosol)
   Genes: WP_011588776.1

16. Glutaryl CoAdihydrolipoamide S succinyltransferase (GLCOASYNT), EC 2.3.1.61
   CoA + S-Glutaryldihydrolipoamide -> Dihydrolipoamide + Glutaryl-CoA  (cytosol)
   Genes: WP_011588777.1

Genes: WP_011588378.1, WP_011587795.1, WP_011588773.1, WP_011588777.1, WP_011588268.1, WP_011588776.1, WP_011587797.1, WP_011590014.1